Protoheme biosynthesis in Pisolithus microcarpus 441

Class: Porphyrin-containing compound metabolism. Proteins placed by automatic annotation (unreviewed entries).

Sub-pathway: protoheme from protoporphyrin-IX
Step 1 of 1: protoporphyrin ferrochelatase (EC 4.98.1.1). Genes: PISMIDRAFT_674371 (A0A0D0A7K1)
  heme b + 2 H(+) = protoporphyrin IX + Fe(2+) [RHEA:22584]
